Organism: Miscanthus sinensis
Source: MapMan bin assignment (PLAZA 5.0)

Genes assigned to this bin (2):
- Misin06G331000
- Misin05G333000

MapMan bin: Cell cycle organisation > DNA replication > preinitiation > helicase loading factor (CDC6)
Identifier: 13.2.1.4
Parent bin: Cell cycle organisation > DNA replication > preinitiation
